Butanoate metabolism in Staphylococcus singaporensis
Subsystem of 2742142.6 (emmamglass/ProbioticsAndWomensHealth), a genome-scale metabolic model of Staphylococcus singaporensis. It holds 6 reactions and 5 genes.
The model file names no subsystems; reactions are grouped by the subsystem or pathway that their identifiers have in BiGG, VMH, KEGG or MetaCyc, so a group may be only a fragment of its pathway.
The model names genes by KEGG entries, such as suh:SAMSHR1132_01030. These are probably homologs, not this organism's own genes.

1. (S,S)-Butane-2,3-diol:NAD+ oxidoreductase (rxn01686_c), EC 1.1.1.76
   (S,S)-2,3-Butanediol + NAD <-> NADH + H+ + ACTN  (cytosol)
   Genes: suh:SAMSHR1132_01030 or sav:SAV2472

2. Acetoin:NAD+ oxidoreductase (rxn01685_c), EC 1.1.1.-, 1.1.1.304, 1.1.1.5
   ACTN + NAD <-> DTYL + NADH + H+  (cytosol)
   Genes: suh:SAMSHR1132_01030 or sav:SAV2472

3. (R)-Acetoin:NAD+ oxidoreductase (rxn15373_c), EC 1.1.1.303
   (-)-acetoin + NAD <-> NADH + H+ + DTYL  (cytosol)
   Genes: suh:SAMSHR1132_01030

4. (R,R)-Butane-2,3-diol:NAD+ oxidoreductase (rxn02112_c), EC 1.1.1.4
   BDOH + NAD <-> NADH + H+ + ACTN  (cytosol)
   Genes: suh:SAMSHR1132_01030

5. (S)-2-Hydroxy-2-Methyl-3-Oxobutanoate Carboxy-Lyase (rxn15383_c), EC 4.1.1.5
   H+ + (2S)-2-hydroxy-2-methyl-3-oxobutanoate -> CO2 + (-)-acetoin  (cytosol)
   Genes: sauc:CA347_2295 or suh:SAMSHR1132_24160

6. butanal dehydrogenase (rxn34627_c), EC 1.2.1.10, 1.2.1.57, 1.2.1.87
   Butanal + NAD + CoA <-> NADH + H+ + Butyryl-CoA  (cytosol)
   Genes: suh:SAMSHR1132_01220